AGORA2 Lactobacillus agilis UMNLA4: Pyrimidine synthesis
Organism: Lactobacillus agilis UMNLA4
23 reactions and 14 genes.
Reactions are grouped by the subsystem they have in other AGORA2 strains.

1. Carbamoyl-Phosphate Synthase (Glutamine-Hydrolysing), EC 6.3.5.5
   2 ATP + L-glutamine + H2O + Bicarbonate -> 2 ADP + Carbamoyl phosphate + L-glutamate + 2 H+ + phosphate  (cytoplasm)
   Genes: AYP72_RS07085 and AYP72_RS07080
   Rhea 18636; KEGG R00575; MetaNetX MNXR96485

2. aspartate carbamoyltransferase, EC 2.1.3.2
   L-aspartate + Carbamoyl phosphate -> N-Carbamoyl-L-aspartate + H+ + phosphate  (cytoplasm)
   Genes: AYP72_RS07095
   Rhea 20016; KEGG R01397; MetaNetX MNXR96080

3. Dihydroorotase, EC 3.5.2.3
   (S)-dihydroorotate + H2O <-> N-Carbamoyl-L-aspartate + H+  (cytoplasm)
   Genes: AYP72_RS07090
   Rhea 24299; KEGG R01993; MetaNetX MNXR97428

4. CTP Synthase (Glutamine), EC 6.3.4.2
   ATP + L-glutamine + H2O + UTP -> ADP + CTP + L-glutamate + 2 H+ + phosphate  (cytoplasm)
   Genes: AYP72_RS02770
   Rhea 26429; KEGG R00573; MetaNetX MNXR96945

5. dihydoorotic acid dehydrogenase (quinone8), EC 1.3.5.2
   (S)-dihydroorotate + Ubiquinone-8 -> Orotate + Ubiquinol-8  (cytoplasm)
   Genes: AYP72_RS07075 and unknown gene
   MetaNetX MNXR68704

6. Orotidine-5-phosphate pyrophosphate phosphoribosyltransferase, EC 2.4.2.10
   Orotate + 5-Phospho-alpha-D-ribose 1-diphosphate -> Orotidine 5-phosphate + Diphosphate  (cytoplasm)
   Genes: AYP72_RS07065
   MetaNetX MNXR69599

7. Orotidine-5-Phosphate Decarboxylase, EC 4.1.1.23
   H+ + Orotidine 5-phosphate -> CO2 + UMP  (cytoplasm)
   Genes: AYP72_RS07070
   Rhea 11599; KEGG R00965; MetaNetX MNXR102190

8. dihydroorotic acid (menaquinone-8), EC 1.3.5.2
   (S)-dihydroorotate + Menaquinone 8 -> Menaquinol 8 + Orotate  (cytoplasm)
   Genes: unknown gene and AYP72_RS07075
   MetaNetX MNXR26702

9. Uridine Kinase (ATP:Uridine), EC 2.7.1.213, 2.7.1.48
   ATP + Uridine -> ADP + H+ + UMP  (cytoplasm)
   Genes: AYP72_RS11130
   KEGG R00964; MetaNetX MNXR105162

10. cytidine kinase (dCTP:Cytidine), EC 2.7.1.48
   Cytidine + dCTP -> CMP + dCDP + H+  (cytoplasm)
   Genes: AYP72_RS11130
   MetaNetX MNXR73903

11. cytidine kinase (dUTP:Cytidine), EC 2.7.1.48
   Cytidine + dUTP -> CMP + dUDP + H+  (cytoplasm)
   Genes: AYP72_RS11130
   MetaNetX MNXR73904

12. cytidine kinase (dATP:Cytidine), EC 2.7.1.48
   Cytidine + dATP -> CMP + dADP + H+  (cytoplasm)
   Genes: AYP72_RS11130
   MetaNetX MNXR59265

13. cytidine kinase (dGTP:Cytidine), EC 2.7.1.48
   Cytidine + dGTP -> CMP + dGDP + H+  (cytoplasm)
   Genes: AYP72_RS11130
   MetaNetX MNXR73843

14. cytidine kinase (dTTP:Cytidine), EC 2.7.1.48
   Cytidine + dTTP -> CMP + dTDP + H+  (cytoplasm)
   Genes: AYP72_RS11130
   MetaNetX MNXR73844

15. uridine kinase (GTP:Uridine), EC 2.7.1.48
   GTP + Uridine -> GDP + H+ + UMP  (cytoplasm)
   Genes: AYP72_RS11130
   KEGG R00968; MetaNetX MNXR105163

16. uridine kinase (ITP:Uridine), EC 2.7.1.48
   ITP(3-) + Uridine -> H+ + IDP(3-) + UMP  (cytoplasm)
   Genes: AYP72_RS11130
   KEGG R00970; MetaNetX MNXR105164

17. uridine kinase (UTP:Uridine), EC 2.7.1.48
   Uridine + UTP -> H+ + UDP + UMP  (cytoplasm)
   Genes: AYP72_RS11130
   MetaNetX MNXR73712

18. uridine kinase (dCTP:Uridine), EC 2.7.1.48
   dCTP + Uridine -> dCDP + H+ + UMP  (cytoplasm)
   Genes: AYP72_RS11130
   MetaNetX MNXR73895

19. uridine kinase (dUTP:Uridine), EC 2.7.1.48
   dUTP + Uridine -> dUDP + H+ + UMP  (cytoplasm)
   Genes: AYP72_RS11130
   MetaNetX MNXR73896

20. uridine kinase (dATP:Uridine), EC 2.7.1.48
   dATP + Uridine -> dADP + H+ + UMP  (cytoplasm)
   Genes: AYP72_RS11130
   MetaNetX MNXR59266

21. uridine kinase (dGTP:Uridine), EC 2.7.1.48
   dGTP + Uridine -> dGDP + H+ + UMP  (cytoplasm)
   Genes: AYP72_RS11130
   MetaNetX MNXR73814

22. uridine kinase (dTTP:Uridine), EC 2.7.1.48
   dTTP + Uridine -> dTDP + H+ + UMP  (cytoplasm)
   Genes: AYP72_RS11130
   MetaNetX MNXR73845

23. yUMP synthetase, EC 4.2.1.70
   alpha-D-Ribose 5-phosphate + uracil <-> H2O + Pseudouridine 5-phosphate  (cytoplasm)
   Genes: (AYP72_RS03700 and AYP72_RS06675) or (AYP72_RS01615 and unknown genes and AYP72_RS07110 and unknown gene and AYP72_RS06400)
   MetaNetX MNXR70083